LPS lipid A biosynthesis in Brasilonema sennae CENA114

Class: Bacterial outer membrane biogenesis. Proteins placed by automatic annotation (unreviewed entries).

Member: UDP-N-acetylglucosamine diphosphorylase (EC 2.7.7.23); glucosamine-1-phosphate N-acetyltransferase (EC 2.3.1.157). Genes: glmU (DP114_32310, A0A856MN84)
  N-acetyl-alpha-D-glucosamine 1-phosphate + UTP + H(+) = UDP-N-acetyl-alpha-D-glucosamine + diphosphate [RHEA:13509]
  alpha-D-glucosamine 1-phosphate + acetyl-CoA = N-acetyl-alpha-D-glucosamine 1-phosphate + CoA + H(+) [RHEA:13725]
Member: UDP-3-O-(3-hydroxymyristoyl)glucosamine N-acyltransferase (EC 2.3.1.191). Genes: lpxD (DP114_26800, A0A856MKY7)
  a UDP-3-O-[(3R)-3-hydroxyacyl]-alpha-D-glucosamine + a (3R)-hydroxyacyl-[ACP] = a UDP-2-N,3-O-bis[(3R)-3-hydroxyacyl]-alpha-D-glucosamine + holo-[ACP] + H(+) [RHEA:53836]
